# Galactose metabolism - Nocardia yunnanensis
KEGG pathway nyu00052
Organism: Nocardia yunnanensis (Prokaryotes > Bacteria > Actinomycetota > Nocardia)
Projected from a reference pathway through KEGG orthologs, so not all of it need apply to this organism.
Class: Metabolism > Carbohydrate metabolism

## UDP-Galf biosynthesis, UDP-Glc => UDP-Galf (module M01004, complete in this genome)
(1) UDP-glucose <=> UDP-alpha-D-galactose (R00291, EC 5.1.3.2). Catalysed by UDP-glucose 4-epimerase: D7D52_06335, D7D52_25065, galE (D7D52_27095).
(2) UDP-alpha-D-galactose <=> UDP-alpha-D-galactofuranose (R00505, EC 5.4.99.9). Catalysed by UDP-galactopyranose mutase: glf (D7D52_25195).

## Galactose degradation, Leloir pathway, galactose => alpha-D-glucose-1P (module M00632, partly present)
(1) D-Galactose <=> alpha-D-Galactose (R10619, EC 5.1.3.3). Catalysed by aldose 1-epimerase: D7D52_14775.
(2) alpha-D-Galactose => alpha-D-Galactose 1-phosphate. ATP + alpha-D-Galactose <=> ADP + alpha-D-Galactose 1-phosphate (R01092, EC 2.7.1.6). Catalysed by galactokinase: galK (D7D52_30200).
(3) alpha-D-Galactose 1-phosphate + UDP-glucose <=> UDP-alpha-D-galactose + D-Glucose 1-phosphate. Reaction R00955. No gene is listed for this step.
(4) UDP-alpha-D-galactose <=> UDP-glucose. Reaction R00291 (D7D52_06335, D7D52_25065, galE), as in step 1 of module M01004.

## Further reactions
* D-Galactonate => 2-Dehydro-3-deoxy-D-galactonate. D-Galactonate <=> 2-Dehydro-3-deoxy-D-galactonate + H2O (R03033, EC 4.2.1.6). Catalysed by galactonate dehydratase: D7D52_27745.
* D-Tagatose 6-phosphate <=> D-Tagatose 1,6-bisphosphate. D-Tagatose 6-phosphate + ATP <=> D-Tagatose 1,6-bisphosphate + ADP (R03236, EC 2.7.1.11). Catalysed by ATP-dependent phosphofructokinase / diphosphate-dependent phosphofructokinase: D7D52_08735.
* D-Galactose <=> D-Tagatose (R13545, EC 5.3.1.4). Catalysed by L-arabinose isomerase: D7D52_14795.
* alpha-D-Glucose <=> alpha-D-Glucose 6-phosphate. ATP + alpha-D-Glucose <=> ADP + alpha-D-Glucose 6-phosphate (R01786, EC 2.7.1.2). Catalysed by glucokinase: D7D52_06235, D7D52_10450, D7D52_18870.
* Sucrose => D-Glucose + D-Fructose. Sucrose + H2O <=> D-Fructose + D-Glucose (R00801, EC 3.2.1.20). Catalysed by alpha-glucosidase: D7D52_26735.
* D-Glucose 1-phosphate <=> UDP-glucose. UTP + D-Glucose 1-phosphate <=> Diphosphate + UDP-glucose (R00289, EC 2.7.7.9). Catalysed by UTP--glucose-1-phosphate uridylyltransferase: D7D52_02925, D7D52_19105.
* D-Glucose 1-phosphate <=> alpha-D-Glucose 6-phosphate (R00959, EC 5.4.2.2). Catalysed by phosphoglucomutase: D7D52_32735.

## Modules complete in this genome
* UDP-Galf biosynthesis, UDP-Glc => UDP-Galf (M01004)
